# Vesicle trafficking > Golgi-ER retrograde trafficking > Coat protein I (COPI) coatomer machinery > coat protein complex > cargo adaptor F-subcomplex > subunit zeta

Organism: Utricularia gibba
Source: MapMan bin assignment (PLAZA 5.0)

Genes assigned to this bin (2):
- unitig_748.g7464
- unitig_32.g11571

Identifier: 22.2.1.1.4.4
Parent bin: Vesicle trafficking > Golgi-ER retrograde trafficking > Coat protein I (COPI) coatomer machinery > coat protein complex > cargo adaptor F-subcomplex
